# C5-Branched dibasic acid metabolism - Roseimicrobium sp. ORNL1
KEGG pathway roo00660
Organism: Roseimicrobium sp. ORNL1 (Prokaryotes > Bacteria > Verrucomicrobiota > Roseimicrobium)
Projected from a reference pathway through KEGG orthologs, so not all of it need apply to this organism.
Class: Metabolism > Carbohydrate metabolism

Isoleucine biosynthesis, pyruvate => 2-oxobutanoate (module M00535, partly present)
(1) Pyruvate => (R)-2-Methylmalate. Reaction R07399. No gene is listed for this step.
(2) (R)-2-Methylmalate <=> 2-Methylmaleate. (R)-2-Methylmalate <=> 2-Methylmaleate + H2O (R03896, EC 4.2.1.35). Catalysed by 3-isopropylmalate/(R)-2-methylmalate dehydratase large subunit: leuC (G5S37_29935); 3-isopropylmalate/(R)-2-methylmalate dehydratase small subunit: leuD (G5S37_31865).
(3) 2-Methylmaleate <=> D-erythro-3-Methylmalate. 2-Methylmaleate + H2O <=> D-erythro-3-Methylmalate (R03898, EC 4.2.1.35). Catalysed by 3-isopropylmalate/(R)-2-methylmalate dehydratase large subunit: leuC; 3-isopropylmalate/(R)-2-methylmalate dehydratase small subunit: leuD.
(4) D-erythro-3-Methylmalate <=> 2-Oxobutanoate. 2-Oxobutanoate + CO2 + NADH + H+ <=> D-erythro-3-Methylmalate + NAD+ (R00994, EC 1.1.1.85). Catalysed by 3-isopropylmalate dehydrogenase: leuB (G5S37_09740).

Further reactions
  Pyruvate => Parapyruvate. Parapyruvate <=> 2 Pyruvate (R00008, EC 4.1.3.17). Catalysed by 4-hydroxy-4-methyl-2-oxoglutarate aldolase: G5S37_08385, G5S37_11930, G5S37_28270.
  Pyruvate => (S)-2-Acetolactate. (S)-2-Acetolactate + CO2 <=> 2 Pyruvate (R00226, EC 2.2.1.6). Catalysed by acetolactate synthase I/II/III large subunit: ilvB (G5S37_23435); acetolactate synthase I/III small subunit: ilvN (G5S37_23430).
  Itaconate <=> Itaconyl-CoA. ATP + Itaconate + CoA <=> ADP + Orthophosphate + Itaconyl-CoA (R02404, EC 6.2.1.5). Catalysed by succinyl-CoA synthetase alpha subunit: sucD (G5S37_24005); succinyl-CoA synthetase beta subunit: sucC (G5S37_24015).
